Pyrimidine synthesis in Lactobacillus parabuchneri FAM21829
Subsystem of AGORA2 Lactobacillus parabuchneri FAM21829, a genome-scale metabolic model of Lactobacillus parabuchneri FAM21829, version 2.01. It holds 23 reactions and 16 genes.
Reactions are grouped by the subsystem they have in other AGORA2 strains.

1. Carbamoyl-Phosphate Synthase (Glutamine-Hydrolysing), EC 6.3.5.5
   2 ATP + L-glutamine + H2O + Bicarbonate => 2 ADP + Carbamoyl phosphate + L-glutamate + 2 H+ + phosphate  (cytoplasm)
   Genes: (FAM21829_RS10780 or FAM21829_RS02750) and (FAM21829_RS10775 or FAM21829_RS02755)

2. aspartate carbamoyltransferase, EC 2.1.3.2
   L-aspartate + Carbamoyl phosphate => N-Carbamoyl-L-aspartate + H+ + phosphate  (cytoplasm)
   Genes: FAM21829_RS02745

3. Dihydroorotase, EC 3.5.2.3
   (S)-dihydroorotate + H2O <=> N-Carbamoyl-L-aspartate + H+  (cytoplasm)
   Genes: FAM21829_RS02740

4. CTP Synthase (Glutamine), EC 6.3.4.2
   ATP + L-glutamine + H2O + UTP => ADP + CTP + L-glutamate + 2 H+ + phosphate  (cytoplasm)
   Genes: FAM21829_RS08065

5. dihydoorotic acid dehydrogenase (quinone8), EC 1.3.5.2
   (S)-dihydroorotate + Ubiquinone-8 => Orotate + Ubiquinol-8  (cytoplasm)
   Genes: FAM21829_RS02110 and unknown gene

6. Orotidine-5-phosphate pyrophosphate phosphoribosyltransferase, EC 2.4.2.10
   Orotate + 5-Phospho-alpha-D-ribose 1-diphosphate => Orotidine 5-phosphate + Diphosphate  (cytoplasm)
   Genes: FAM21829_RS02115

7. Orotidine-5-Phosphate Decarboxylase, EC 4.1.1.23
   H+ + Orotidine 5-phosphate => CO2 + UMP  (cytoplasm)
   Genes: FAM21829_RS02120

8. dihydroorotic acid (menaquinone-8), EC 1.3.5.2
   (S)-dihydroorotate + Menaquinone 8 => Menaquinol 8 + Orotate  (cytoplasm)
   Genes: FAM21829_RS02110 and unknown gene

9. Uridine Kinase (ATP:Uridine), EC 2.7.1.213, 2.7.1.48
   ATP + Uridine => ADP + H+ + UMP  (cytoplasm)
   Genes: FAM21829_RS10340

10. cytidine kinase (dCTP:Cytidine), EC 2.7.1.48
   Cytidine + dCTP => CMP + dCDP + H+  (cytoplasm)
   Genes: FAM21829_RS10340

11. cytidine kinase (dUTP:Cytidine), EC 2.7.1.48
   Cytidine + dUTP => CMP + dUDP + H+  (cytoplasm)
   Genes: FAM21829_RS10340

12. cytidine kinase (dATP:Cytidine), EC 2.7.1.48
   Cytidine + dATP => CMP + dADP + H+  (cytoplasm)
   Genes: FAM21829_RS10340

13. cytidine kinase (dGTP:Cytidine), EC 2.7.1.48
   Cytidine + dGTP => CMP + dGDP + H+  (cytoplasm)
   Genes: FAM21829_RS10340

14. cytidine kinase (dTTP:Cytidine), EC 2.7.1.48
   Cytidine + dTTP => CMP + dTDP + H+  (cytoplasm)
   Genes: FAM21829_RS10340

15. uridine kinase (GTP:Uridine), EC 2.7.1.48
   GTP + Uridine => GDP + H+ + UMP  (cytoplasm)
   Genes: FAM21829_RS10340

16. uridine kinase (ITP:Uridine), EC 2.7.1.48
   ITP(3-) + Uridine => H+ + IDP(3-) + UMP  (cytoplasm)
   Genes: FAM21829_RS10340

17. uridine kinase (UTP:Uridine), EC 2.7.1.48
   Uridine + UTP => H+ + UDP + UMP  (cytoplasm)
   Genes: FAM21829_RS10340

18. uridine kinase (dCTP:Uridine), EC 2.7.1.48
   dCTP + Uridine => dCDP + H+ + UMP  (cytoplasm)
   Genes: FAM21829_RS10340

19. uridine kinase (dUTP:Uridine), EC 2.7.1.48
   dUTP + Uridine => dUDP + H+ + UMP  (cytoplasm)
   Genes: FAM21829_RS10340

20. uridine kinase (dATP:Uridine), EC 2.7.1.48
   dATP + Uridine => dADP + H+ + UMP  (cytoplasm)
   Genes: FAM21829_RS10340

21. uridine kinase (dGTP:Uridine), EC 2.7.1.48
   dGTP + Uridine => dGDP + H+ + UMP  (cytoplasm)
   Genes: FAM21829_RS10340

22. uridine kinase (dTTP:Uridine), EC 2.7.1.48
   dTTP + Uridine => dTDP + H+ + UMP  (cytoplasm)
   Genes: FAM21829_RS10340

23. yUMP synthetase, EC 4.2.1.70
   alpha-D-Ribose 5-phosphate + uracil <=> H2O + Pseudouridine 5-phosphate  (cytoplasm)
   Genes: (FAM21829_RS07500 and FAM21829_RS11285) or unknown genes and (FAM21829_RS05340 or FAM21829_RS10790) and unknown gene and FAM21829_RS11045 and unknown gene)

Genes: FAM21829_RS02745, FAM21829_RS10780, FAM21829_RS02750, FAM21829_RS10775, FAM21829_RS02755, FAM21829_RS08065, FAM21829_RS02110, FAM21829_RS02740, FAM21829_RS02120, FAM21829_RS02115, FAM21829_RS10340, FAM21829_RS07500, FAM21829_RS11285, FAM21829_RS05340, FAM21829_RS10790, FAM21829_RS11045